LPS lipid A biosynthesis in Chlorobium limicola

Class: Bacterial outer membrane biogenesis. Proteins placed by automatic annotation (unreviewed entries).

Member: UDP-3-O-(3-hydroxymyristoyl)glucosamine N-acyltransferase (EC 2.3.1.191). Genes: lpxD (ASB62_07945, A0A117MK33)
  a UDP-3-O-[(3R)-3-hydroxyacyl]-alpha-D-glucosamine + a (3R)-hydroxyacyl-[ACP] = a UDP-2-N,3-O-bis[(3R)-3-hydroxyacyl]-alpha-D-glucosamine + holo-[ACP] + H(+) [RHEA:53836]
